# Streptomyces californicus FDAARGOS_1210

Carbohydrate-active enzymes of this genome, by CAZy family (locus or protein name [GenBank protein]).
Taxonomy ID: 67351
Lineage: cellular organisms; Bacteria; Bacillati; Actinomycetota; Actinomycetes; Kitasatosporales; Streptomycetaceae; Streptomyces
Glycoside Hydrolases (GH) in 76 proteins; GlycosylTransferases (GT) in 58 proteins; Polysaccharide Lyases (PL) in 2 proteins; Carbohydrate Esterases (CE) in 7 proteins; Auxiliary Activitys (AA) in 5 proteins; Carbohydrate-Binding Modules (CBM) in 38 proteins

GH1
  I6J40_23460 [QRV56822.1]
  I6J40_06000 [QRV53809.1]
  I6J40_19640 [QRV56171.1]
GH2
  I6J40_32760 [QRV58464.1]
GH3
  I6J40_10380 [QRV54582.1]
  I6J40_23705 [QRV56864.1]
  I6J40_14615 [QRV55310.1]
GH4
  I6J40_24135 [QRV56935.1]
  I6J40_03265 [QRV53318.1]
GH5
  I6J40_10145 [QRV54542.1]
  I6J40_05535 [QRV58812.1]
GH6
  I6J40_34070 [QRV58705.1]
  I6J40_09610 [QRV54443.1]
GH13
  I6J40_09470 [QRV54416.1]
  I6J40_26515 [QRV57337.1]
  I6J40_05975 (TreY) [QRV53805.1]
  I6J40_09475 (TreS) [QRV54417.1]
GH13+CBM20
  I6J40_26525 [QRV57339.1]
GH13+CBM41+CBM41+CBM48+GH13
  I6J40_26530 (PulA) [QRV57340.1]
GH15
  I6J40_28355 [QRV57673.1]
  I6J40_28635 [QRV57723.1]
GH16
  I6J40_26190 [QRV57280.1]
  I6J40_32125 [QRV58350.1]
GH18
  I6J40_11170 [QRV54718.1]
  I6J40_33390 [QRV58575.1]
GH18+CBM5
  I6J40_30350 [QRV58035.1]
GH20
  I6J40_22685 [QRV56690.1]
  I6J40_12315 [QRV54907.1]
GH23
  I6J40_16275 [QRV55597.1]
GH25
  I6J40_33595 [QRV58616.1]
  I6J40_10075 [QRV54529.1]
GH29
  I6J40_05995 [QRV53808.1]
GH31
  I6J40_30595 [QRV58081.1]
GH33
  I6J40_12185 [QRV58924.1]
GH35
  I6J40_27600 [QRV57536.1]
GH43
  I6J40_00320 [QRV58747.1]
GH64
  I6J40_02935 [QRV53259.1]
  I6J40_08765 [QRV58858.1]
GH65+CBM32
  I6J40_11185 [QRV54719.1]
GH77
  I6J40_24195 (MalQ) [QRV56943.1]
GH81
  I6J40_19660 [QRV59064.1]
GH84+CBM32
  I6J40_24185 [QRV59153.1]
GH101+CBM51
  I6J40_08760 [QRV54289.1]
GH109
  I6J40_31555 [QRV58248.1]
GH114
  I6J40_33930 [QRV58679.1]
GH136
  I6J40_00195 [QRV58744.1]
GH154
  I6J40_00185 [QRV52758.1]
GH171
  I6J40_29080 [QRV57803.1]
GH178
  I6J40_26030 [QRV57253.1]
GH183
  I6J40_30850 [QRV58122.1]
GH184
  I6J40_10880 [QRV54670.1]
  I6J40_08770 [QRV54290.1]
GHnc
  I6J40_28490 [QRV57699.1]
  I6J40_27720 [QRV57556.1]
  I6J40_04305 [QRV58795.1]
  I6J40_01335 [QRV52970.1]
  I6J40_33750 [QRV58646.1]
  I6J40_03110 [QRV53288.1]
  I6J40_11405 [QRV54753.1]
GHnc+CBM50
  I6J40_21600 [QRV56501.1]
  I6J40_02050 [QRV53095.1]
  I6J40_21605 [QRV56502.1]
GT1
  I6J40_05930 (MgT) [QRV53797.1]
  I6J40_05010 [QRV53626.1]
  I6J40_04830 [QRV53591.1]
  I6J40_03335 [QRV53330.1]
  I6J40_02220 [QRV53127.1]
GT2
  I6J40_30465 [QRV58057.1]
  I6J40_30915 [QRV58134.1]
  I6J40_32600 [QRV58436.1]
  I6J40_09620 [QRV58872.1]
  I6J40_06305 [QRV53860.1]
  I6J40_04945 [QRV53614.1]
  I6J40_06055 [QRV58818.1]
  I6J40_12170 [QRV54884.1]
  I6J40_24515 [QRV56997.1]
  I6J40_16985 [QRV55701.1]
  I6J40_22180 [QRV56600.1]
  I6J40_33240 [QRV58548.1]
  I6J40_22195 [QRV56603.1]
  I6J40_01490 [QRV52996.1]
  I6J40_22160 [QRV56597.1]
  I6J40_07040 [QRV53992.1]
  I6J40_06675 [QRV53927.1]
GT4
  I6J40_32025 [QRV58334.1]
  I6J40_28615 [QRV57719.1]
  I6J40_28745 [QRV57743.1]
  I6J40_06700 [QRV53932.1]
  I6J40_26020 [QRV57251.1]
  I6J40_06680 [QRV53928.1]
  I6J40_15860 (MshA) [QRV55523.1]
  I6J40_22190 [QRV56602.1]
  I6J40_01300 [QRV52963.1]
  I6J40_06355 [QRV53870.1]
  I6J40_29965 [QRV57961.1]
  I6J40_01275 [QRV52958.1]
  I6J40_26940 [QRV57417.1]
GT20
  I6J40_19500 [QRV56148.1]
GT28
  I6J40_27195 (MurG) [QRV57463.1]
  I6J40_12225 [QRV54892.1]
GT35
  I6J40_09465 (GlgP) [QRV54415.1]
GT39
  I6J40_21140 [QRV56423.1]
GT51
  I6J40_22990 [QRV56746.1]
  I6J40_11355 [QRV54744.1]
  I6J40_19155 [QRV56085.1]
  I6J40_17430 [QRV55779.1]
GT81
  I6J40_19505 [QRV56149.1]
GT87
  I6J40_25925 [QRV59194.1]
GT119
  I6J40_27190 (FtsW) [QRV57462.1]
  I6J40_24460 (RodA) [QRV56986.1]
  I6J40_17670 [QRV55823.1]
  I6J40_09985 [QRV54512.1]
GT121
  I6J40_01285 [QRV52960.1]
GTnc
  I6J40_02845 [QRV58775.1]
  I6J40_22185 [QRV56601.1]
  I6J40_21965 [QRV56564.1]
  I6J40_34165 [QRV58722.1]
  I6J40_01680 [QRV53027.1]
  I6J40_19575 [QRV56160.1]
  I6J40_26205 [QRV57282.1]
PL8
  I6J40_00540 [QRV52819.1]
PL31
  I6J40_27750 [QRV57562.1]
CE4
  I6J40_18335 [QRV55939.1]
  I6J40_01910 [QRV53068.1]
  I6J40_10080 [QRV58878.1]
CE9
  I6J40_15370 (NagA) [QRV55430.1]
CE14
  I6J40_10975 (MshB) [QRV54686.1]
  I6J40_11745 (McA) [QRV54812.1]
  I6J40_30935 [QRV58138.1]
AA10
  I6J40_23475 [QRV56824.1]
  I6J40_28910 [QRV57772.1]
  I6J40_13685 [QRV55144.1]
  I6J40_23300 [QRV56795.1]
  I6J40_33815 [QRV58658.1]
CBM2+GH18
  I6J40_30980 [QRV58145.1]
  I6J40_09785 [QRV54476.1]
CBM5+GH19
  I6J40_18670 [QRV56000.1]
  I6J40_18665 [QRV55999.1]
CBM6
  I6J40_03730 [QRV53401.1]
CBM11+GH3
  I6J40_08910 [QRV54316.1]
CBM12
  I6J40_15340 [QRV58988.1]
  I6J40_15345 [QRV55426.1]
CBM13
  I6J40_03790 [QRV53413.1]
  I6J40_25660 [QRV59187.1]
  I6J40_11335 [QRV54741.1]
  I6J40_01445 [QRV52988.1]
CBM16+GH18
  I6J40_11565 [QRV58911.1]
  I6J40_08070 [QRV54168.1]
CBM25+CBM25+GH13
  I6J40_32795 [QRV58471.1]
CBM32+CBM32
  I6J40_02185 [QRV53120.1]
CBM35
  I6J40_15380 [QRV55432.1]
  I6J40_34115 [QRV58714.1]
CBM42
  I6J40_01450 [QRV52989.1]
  I6J40_30890 [QRV58129.1]
CBM48+GH13
  I6J40_09400 (GlgX) [QRV58870.1]
  I6J40_05970 (GlgX) [QRV53804.1]
  I6J40_06005 (TreZ) [QRV53810.1]
  I6J40_09485 (GlgB) [QRV54419.1]
CBM50
  I6J40_09315 [QRV54389.1]
  I6J40_02775 [QRV53229.1]
CBM50+GHnc
  I6J40_01055 [QRV52917.1]
CBMnc+GH92
  I6J40_06425 [QRV53881.1]